Organism: Zoysia pacifica
Source: PlantRegMap

Genes with the motif in their promoter (475):
Zpz_sc01846.1.g00110.1.sm.mk, Zpz_sc00309.1.g00270.1.sm.mkhc, Zpz_sc00563.1.g00100.1.sm.mkhc, Zpz_sc01489.1.g00100.1.am.mk, Zpz_sc02633.1.g00060.1.am.mk, Zpz_sc00416.1.g00080.1.am.mk, Zpz_sc01943.1.g00030.1.sm.mk, Zpz_sc00368.1.g00210.1.am.mk, Zpz_sc02511.1.g00010.1.am.mk, Zpz_sc00433.1.g00010.1.am.mk, Zpz_sc02820.1.g00030.1.am.mk, Zpz_sc01454.1.g00260.1.sm.mk, Zpz_sc00429.1.g00320.1.sm.mkhc, Zpz_sc03294.1.g00050.1.am.mk, Zpz_sc00927.1.g00120.1.am.mk, Zpz_sc00964.1.g00260.1.sm.mk, Zpz_sc01547.1.g00180.1.am.mk, Zpz_sc01734.1.g00050.1.sm.mkhc, Zpz_sc00523.1.g00250.1.am.mk, Zpz_sc01612.1.g00040.1.sm.mk, Zpz_sc01455.1.g00040.1.sm.mk, Zpz_sc01104.1.g00150.1.am.mk, Zpz_sc00004.1.g01740.1.sm.mk, Zpz_sc01335.1.g00070.1.am.mk, Zpz_sc03211.1.g00070.1.sm.mk,
Zpz_sc00468.1.g00060.1.am.mk, Zpz_sc03610.1.g00070.1.sm.mk, Zpz_sc02072.1.g00110.1.am.mkhc, Zpz_sc00393.1.g00350.1.am.mk, Zpz_sc00733.1.g00150.1.am.mk, Zpz_sc00632.1.g00410.1.am.mk, Zpz_sc01782.1.g00070.1.am.mk, Zpz_sc01248.1.g00110.1.am.mk, Zpz_sc04501.1.g00040.1.am.mk, Zpz_sc00547.1.g00070.1.sm.mkhc, Zpz_sc00896.1.g00130.1.sm.mk, Zpz_sc00360.1.g00070.1.sm.mk, Zpz_sc01336.1.g00060.1.sm.mk, Zpz_sc01942.1.g00140.1.sm.mkhc, Zpz_sc00302.1.g00210.1.am.mk, Zpz_sc00626.1.g00020.1.am.mk, Zpz_sc01139.1.g00020.1.am.mk, Zpz_sc01448.1.g00010.1.am.mk, Zpz_sc00529.1.g00260.1.am.mk, Zpz_sc03173.1.g00080.1.am.mk, Zpz_sc00778.1.g00120.1.am.mk, Zpz_sc01305.1.g00250.1.sm.mk, Zpz_sc00385.1.g00430.1.am.mk, Zpz_sc02050.1.g00010.1.am.mk, Zpz_sc00127.1.g00220.1.am.mk,
Zpz_sc00317.1.g00040.1.am.mk, Zpz_sc01455.1.g00030.1.am.mk, Zpz_sc00511.1.g00090.1.sm.mk, Zpz_sc00893.1.g00050.1.sm.mkhc, Zpz_sc00707.1.g00270.1.am.mk, Zpz_sc02777.1.g00040.1.sm.mkhc, Zpz_sc00022.1.g00960.1.am.mk, Zpz_sc03451.1.g00040.1.am.mk, Zpz_sc01683.1.g00040.1.sm.mk, Zpz_sc01039.1.g00190.1.am.mk, Zpz_sc00585.1.g00140.1.am.mk, Zpz_sc00671.1.g00260.1.sm.mk, Zpz_sc01070.1.g00030.1.sm.mk, Zpz_sc00770.1.g00060.1.am.mk, Zpz_sc01553.1.g00140.1.sm.mkhc, Zpz_sc00246.1.g00320.1.sm.mkhc, Zpz_sc00321.1.g00130.1.am.mk, Zpz_sc00505.1.g00130.1.am.mk, Zpz_sc00257.1.g00060.1.sm.mk, Zpz_sc00036.1.g01050.1.am.mk, Zpz_sc02203.1.g00020.1.am.mkhc, Zpz_sc02967.1.g00060.1.am.mk, Zpz_sc04414.1.g00010.1.am.mk, Zpz_sc00756.1.g00030.1.am.mk, Zpz_sc01300.1.g00060.1.am.mk,
Zpz_sc01410.1.g00020.1.am.mk, Zpz_sc03582.1.g00090.1.am.mk, Zpz_sc00020.1.g00850.1.sm.mkhc, Zpz_sc02638.1.g00010.1.am.mk, Zpz_sc02061.1.g00020.1.am.mkhc, Zpz_sc00888.1.g00120.1.am.mk, Zpz_sc01299.1.g00120.1.am.mk, Zpz_sc01182.1.g00170.1.am.mk, Zpz_sc01389.1.g00070.1.am.mkhc, Zpz_sc03590.1.g00040.1.sm.mk, Zpz_sc01410.1.g00010.1.sm.mkhc, Zpz_sc00254.1.g00170.1.sm.mkhc, Zpz_sc00962.1.g00040.1.am.mk, Zpz_sc00522.1.g00200.1.sm.mk, Zpz_sc04671.1.g00020.1.am.mk, Zpz_sc00878.1.g00100.1.sm.mk, Zpz_sc02608.1.g00040.1.sm.mkhc, Zpz_sc00510.1.g00180.1.am.mk, Zpz_sc01482.1.g00170.1.sm.mk, Zpz_sc01617.1.g00090.1.sm.mk, Zpz_sc04616.1.g00050.1.am.mk, Zpz_sc05949.1.g00010.1.am.mk, Zpz_sc04004.1.g00020.1.am.mk, Zpz_sc02337.1.g00020.1.am.mk, Zpz_sc00080.1.g00130.1.am.mkhc,
Zpz_sc02302.1.g00050.1.am.mk, Zpz_sc00074.1.g00150.1.am.mk, Zpz_sc00237.1.g00700.1.am.mk, Zpz_sc01022.1.g00020.1.sm.mk, Zpz_sc04882.1.g00020.1.am.mk, Zpz_sc00225.1.g00030.1.am.mk, Zpz_sc00801.1.g00170.1.sm.mkhc, Zpz_sc00155.1.g00500.1.am.mk, Zpz_sc00081.1.g00250.1.am.mk, Zpz_sc02036.1.g00110.1.am.mk, Zpz_sc02558.1.g00060.1.sm.mk, Zpz_sc02243.1.g00150.1.am.mkhc, Zpz_sc00310.1.g00440.1.sm.mk, Zpz_sc01707.1.g00050.1.am.mk, Zpz_sc00600.1.g00100.1.am.mk, Zpz_sc01423.1.g00060.1.am.mkhc, Zpz_sc00530.1.g00320.1.sm.mk, Zpz_sc00671.1.g00250.1.am.mk, Zpz_sc02182.1.g00020.1.am.mkhc, Zpz_sc00084.1.g00030.1.sm.mk, Zpz_sc00410.1.g00150.1.sm.mk, Zpz_sc00033.1.g00180.1.am.mk, Zpz_sc00115.1.g00420.1.am.mkhc, Zpz_sc01237.1.g00110.1.sm.mk, Zpz_sc00492.1.g00100.1.am.mk,
Zpz_sc04823.1.g00020.1.am.mk, Zpz_sc03879.1.g00030.1.am.mk, Zpz_sc03918.1.g00050.1.sm.mk, Zpz_sc00569.1.g00220.1.am.mkhc, Zpz_sc00117.1.g00140.1.am.mk, Zpz_sc00792.1.g00120.1.sm.mk, Zpz_sc00012.1.g00500.1.sm.mk, Zpz_sc00900.1.g00140.1.am.mk, Zpz_sc00022.1.g00690.1.am.mk, Zpz_sc02063.1.g00020.1.am.mk, Zpz_sc00377.1.g00090.1.sm.mkhc, Zpz_sc03448.1.g00100.1.am.mk, Zpz_sc00001.1.g01980.1.am.mk, Zpz_sc02658.1.g00020.1.am.mk, Zpz_sc04005.1.g00010.1.am.mk, Zpz_sc04883.1.g00010.1.sm.mkhc, Zpz_sc00360.1.g00330.1.am.mk, Zpz_sc00168.1.g00250.1.sm.mk, Zpz_sc02609.1.g00060.1.sm.mkhc, Zpz_sc00856.1.g00330.1.am.mk, Zpz_sc00007.1.g00410.1.am.mk, Zpz_sc01142.1.g00070.1.sm.mk, Zpz_sc00438.1.g00050.1.am.mk, Zpz_sc02688.1.g00060.1.am.mk, Zpz_sc02887.1.g00030.1.am.mk,
Zpz_sc01231.1.g00040.1.am.mk, Zpz_sc06693.1.g00010.1.am.mk, Zpz_sc03334.1.g00040.1.am.mk, Zpz_sc00034.1.g00330.1.sm.mkhc, Zpz_sc03469.1.g00050.1.am.mk, Zpz_sc00529.1.g00270.1.sm.mk, Zpz_sc00778.1.g00100.1.am.mk, Zpz_sc00213.1.g00070.1.am.mkhc, Zpz_sc01417.1.g00140.1.sm.mkhc, Zpz_sc00043.1.g00390.1.sm.mk, Zpz_sc01248.1.g00120.1.sm.mk, Zpz_sc00938.1.g00190.1.sm.mk, Zpz_sc00162.1.g00100.1.sm.mk, Zpz_sc00196.1.g00590.1.sm.mk, Zpz_sc01057.1.g00150.1.sm.mk, Zpz_sc00378.1.g00070.1.sm.mkhc, Zpz_sc00225.1.g00040.1.am.mk, Zpz_sc01723.1.g00170.1.sm.mk, Zpz_sc03376.1.g00030.1.sm.mkhc, Zpz_sc00086.1.g00600.1.am.mk, Zpz_sc01951.1.g00080.1.sm.mkhc, Zpz_sc00018.1.g00650.1.am.mkhc, Zpz_sc04976.1.g00010.1.sm.mk, Zpz_sc00069.1.g00480.1.am.mkhc, Zpz_sc01181.1.g00130.1.am.mk,
Zpz_sc00484.1.g00080.1.sm.mk, Zpz_sc00670.1.g00110.1.am.mk, Zpz_sc00074.1.g00060.1.sm.mk, Zpz_sc00029.1.g00040.1.am.mk, Zpz_sc00416.1.g00250.1.sm.mk, Zpz_sc00896.1.g00040.1.am.mk, Zpz_sc01301.1.g00110.1.am.mk, Zpz_sc00800.1.g00290.1.am.mk, Zpz_sc00155.1.g00130.1.sm.mk, Zpz_sc01319.1.g00020.1.am.mk, Zpz_sc00626.1.g00010.1.sm.mkhc, Zpz_sc02050.1.g00050.1.sm.mk, Zpz_sc00896.1.g00020.1.am.mk, Zpz_sc00354.1.g00080.1.am.mk, Zpz_sc01435.1.g00030.1.sm.mkhc, Zpz_sc05549.1.g00020.1.am.mk, Zpz_sc02045.1.g00080.1.am.mk, Zpz_sc00185.1.g00140.1.am.mk, Zpz_sc00006.1.g00210.1.am.mkhc, Zpz_sc00196.1.g00580.1.am.mk, Zpz_sc02912.1.g00050.1.am.mk, Zpz_sc02114.1.g00110.1.am.mkhc, Zpz_sc03314.1.g00020.1.am.mk, Zpz_sc00484.1.g00030.1.sm.mk, Zpz_sc02337.1.g00030.1.sm.mk,
Zpz_sc00008.1.g01070.1.am.mk, Zpz_sc02977.1.g00050.1.sm.mk, Zpz_sc01125.1.g00050.1.am.mk, Zpz_sc00632.1.g00380.1.am.mk, Zpz_sc01642.1.g00080.1.sm.mkhc, Zpz_sc00655.1.g00200.1.sm.mk, Zpz_sc01085.1.g00100.1.es.mkhc, Zpz_sc01592.1.g00130.1.am.mk, Zpz_sc00357.1.g00320.1.am.mk, Zpz_sc00004.1.g01750.1.am.mk, Zpz_sc04230.1.g00020.1.am.mk, Zpz_sc02234.1.g00080.1.sm.mk, Zpz_sc03593.1.g00030.1.sm.mkhc, Zpz_sc02059.1.g00020.1.am.mk, Zpz_sc01822.1.g00090.1.sm.mk, Zpz_sc00309.1.g00230.1.sm.mk, Zpz_sc02050.1.g00040.1.am.mk, Zpz_sc00079.1.g00380.1.am.mk, Zpz_sc00493.1.g00020.1.sm.mkhc, Zpz_sc00362.1.g00170.1.am.mk, Zpz_sc01287.1.g00010.1.am.mk, Zpz_sc00031.1.g00130.1.am.mkhc, Zpz_sc01388.1.g00120.1.am.mk, Zpz_sc01572.1.g00200.1.sm.mkhc, Zpz_sc00826.1.g00010.1.sm.mk,
Zpz_sc00234.1.g00400.1.am.mk, Zpz_sc00171.1.g00540.1.am.mkhc, Zpz_sc00002.1.g00470.1.sm.mk, Zpz_sc00007.1.g01230.1.am.mk, Zpz_sc00001.1.g01910.1.sm.mkhc, Zpz_sc00275.1.g00210.1.sm.mkhc, Zpz_sc02779.1.g00030.1.am.mk, Zpz_sc04272.1.g00030.1.am.mk, Zpz_sc02089.1.g00090.1.am.mk, Zpz_sc02324.1.g00110.1.am.mkhc, Zpz_sc00292.1.g00260.1.sm.mkhc, Zpz_sc01382.1.g00150.1.am.mk, Zpz_sc01862.1.g00150.1.am.mk, Zpz_sc01448.1.g00020.1.am.mk, Zpz_sc01681.1.g00120.1.sm.mkhc, Zpz_sc00020.1.g00310.1.am.mk, Zpz_sc04410.1.g00040.1.am.mk, Zpz_sc01803.1.g00100.1.sm.mkhc, Zpz_sc02063.1.g00010.1.sm.mk, Zpz_sc01884.1.g00140.1.sm.mkhc, Zpz_sc03180.1.g00040.1.am.mk, Zpz_sc00137.1.g00200.1.am.mk, Zpz_sc04426.1.g00030.1.am.mkhc, Zpz_sc03781.1.g00030.1.am.mk, Zpz_sc00242.1.g00280.1.sm.mkhc,
Zpz_sc02071.1.g00100.1.am.mk, Zpz_sc03050.1.g00040.1.sm.mkhc, Zpz_sc01357.1.g00160.1.am.mk, Zpz_sc01440.1.g00030.1.sm.mk, Zpz_sc04178.1.g00050.1.sm.mkhc, Zpz_sc01190.1.g00170.1.sm.mk, Zpz_sc01592.1.g00150.1.am.mk, Zpz_sc00181.1.g00030.1.sm.mkhc, Zpz_sc02204.1.g00070.1.am.mk, Zpz_sc02887.1.g00010.1.am.mk, Zpz_sc01171.1.g00110.1.am.mk, Zpz_sc04804.1.g00010.1.am.mk, Zpz_sc00083.1.g00380.1.sm.mkhc, Zpz_sc01748.1.g00010.1.sm.mk, Zpz_sc00548.1.g00230.1.am.mk, Zpz_sc00628.1.g00280.1.am.mk, Zpz_sc00195.1.g00240.1.sm.mkhc, Zpz_sc00604.1.g00060.1.sm.mk, Zpz_sc06486.1.g00010.1.am.mkhc, Zpz_sc01070.1.g00040.1.am.mk, Zpz_sc03371.1.g00060.1.sm.mk, Zpz_sc01797.1.g00060.1.am.mk, Zpz_sc00538.1.g00010.1.sm.mkhc, Zpz_sc00422.1.g00030.1.am.mk, Zpz_sc00157.1.g00120.1.am.mk,
Zpz_sc00007.1.g01240.1.am.mk, Zpz_sc00900.1.g00120.1.am.mk, Zpz_sc01183.1.g00090.1.sm.mk, Zpz_sc00385.1.g00440.1.sm.mkhc, Zpz_sc00990.1.g00050.1.am.mk, Zpz_sc02383.1.g00090.1.am.mk, Zpz_sc03424.1.g00050.1.am.mk, Zpz_sc00782.1.g00320.1.am.mk, Zpz_sc00094.1.g00140.1.am.mk, Zpz_sc02128.1.g00080.1.am.mk, Zpz_sc00823.1.g00110.1.am.mk, Zpz_sc01121.1.g00030.1.am.mk, Zpz_sc00377.1.g00230.1.es.mkhc, Zpz_sc00257.1.g00030.1.sm.mk, Zpz_sc01914.1.g00090.1.sm.mkhc, Zpz_sc00004.1.g00470.1.am.mk, Zpz_sc00157.1.g00110.1.sm.mk, Zpz_sc00864.1.g00020.1.sm.mk, Zpz_sc01546.1.g00070.1.sm.mkhc, Zpz_sc02383.1.g00070.1.sm.mk, Zpz_sc00301.1.g00110.1.am.mk, Zpz_sc00354.1.g00070.1.am.mk, Zpz_sc01537.1.g00080.1.am.mk, Zpz_sc00081.1.g00230.1.am.mk, Zpz_sc04384.1.g00020.1.am.mk,
Zpz_sc02979.1.g00060.1.sm.mk, Zpz_sc03448.1.g00110.1.sm.mk, Zpz_sc00224.1.g00180.1.am.mk, Zpz_sc01357.1.g00170.1.am.mk, Zpz_sc00650.1.g00130.1.sm.mk, Zpz_sc01140.1.g00140.1.sm.mk, Zpz_sc01748.1.g00160.1.am.mk, Zpz_sc02245.1.g00030.1.sm.mkhc, Zpz_sc00659.1.g00240.1.sm.mkhc, Zpz_sc03858.1.g00030.1.am.mk, Zpz_sc03211.1.g00060.1.sm.mkhc, Zpz_sc00149.1.g00470.1.am.mk, Zpz_sc00207.1.g00170.1.am.mk, Zpz_sc00878.1.g00070.1.sm.mk, Zpz_sc00219.1.g00120.1.am.mk, Zpz_sc02061.1.g00030.1.am.mk, Zpz_sc00055.1.g00190.1.am.mk, Zpz_sc00485.1.g00110.1.am.mk, Zpz_sc00887.1.g00230.1.am.mk, Zpz_sc03284.1.g00050.1.sm.mk, Zpz_sc00375.1.g00080.1.sm.mkhc, Zpz_sc04265.1.g00020.1.am.mk, Zpz_sc00364.1.g00140.1.am.mk, Zpz_sc00452.1.g00160.1.sm.mk, Zpz_sc03471.1.g00070.1.am.mk,
Zpz_sc00167.1.g00060.1.am.mk, Zpz_sc00856.1.g00340.1.am.mk, Zpz_sc00375.1.g00390.1.sm.mk, Zpz_sc04644.1.g00020.1.am.mk, Zpz_sc01332.1.g00050.1.sm.mkhc, Zpz_sc00072.1.g00170.1.sm.mk, Zpz_sc04024.1.g00060.1.am.mk, Zpz_sc00048.1.g00520.1.sm.mk, Zpz_sc00991.1.g00070.1.am.mk, Zpz_sc00175.1.g00690.1.am.mk, Zpz_sc04644.1.g00030.1.sm.mk, Zpz_sc00015.1.g00890.1.sm.mk, Zpz_sc00915.1.g00140.1.am.mk, Zpz_sc00962.1.g00030.1.sm.mkhc, Zpz_sc01689.1.g00130.1.am.mk, Zpz_sc06056.1.g00010.1.sm.mk, Zpz_sc00377.1.g00210.1.sm.mkhc, Zpz_sc00637.1.g00050.1.am.mk, Zpz_sc02841.1.g00030.1.am.mk, Zpz_sc06210.1.g00010.1.am.mk, Zpz_sc00043.1.g00380.1.am.mk, Zpz_sc11136.1.g00010.1.am.mk, Zpz_sc01088.1.g00160.1.sm.mkhc, Zpz_sc00036.1.g01040.1.am.mk, Zpz_sc05732.1.g00010.1.am.mk,
Zpz_sc02035.1.g00050.1.sm.mk, Zpz_sc00897.1.g00090.1.sm.mkhc, Zpz_sc03056.1.g00020.1.am.mk, Zpz_sc01713.1.g00160.1.am.mk, Zpz_sc01862.1.g00140.1.am.mk, Zpz_sc00082.1.g00150.1.am.mk, Zpz_sc03320.1.g00040.1.am.mk, Zpz_sc00168.1.g00450.1.am.mk, Zpz_sc01972.1.g00050.1.am.mk, Zpz_sc01196.1.g00140.1.am.mk, Zpz_sc00812.1.g00020.1.am.mk, Zpz_sc03590.1.g00020.1.am.mk, Zpz_sc00341.1.g00480.1.sm.mkhc, Zpz_sc02010.1.g00020.1.sm.mkhc, Zpz_sc01403.1.g00170.1.sm.mk, Zpz_sc00485.1.g00190.1.sm.mkhc, Zpz_sc00382.1.g00240.1.sm.mkhc, Zpz_sc02672.1.g00070.1.am.mk, Zpz_sc03442.1.g00030.1.am.mk, Zpz_sc01630.1.g00090.1.sm.mkhc, Zpz_sc03557.1.g00030.1.am.mk, Zpz_sc00452.1.g00090.1.am.mk, Zpz_sc01675.1.g00090.1.am.mk, Zpz_sc01085.1.g00110.1.am.mk, Zpz_sc07840.1.g00010.1.am.mk,
Zpz_sc01697.1.g00020.1.sm.mkhc, Zpz_sc01124.1.g00020.1.sm.mkhc, Zpz_sc00856.1.g00250.1.am.mk, Zpz_sc03593.1.g00040.1.am.mk, Zpz_sc03230.1.g00050.1.am.mk, Zpz_sc00077.1.g00310.1.sm.mk, Zpz_sc03834.1.g00060.1.sm.mk, Zpz_sc03297.1.g00010.1.sm.mk, Zpz_sc03871.1.g00030.1.am.mk, Zpz_sc03104.1.g00030.1.am.mk, Zpz_sc00366.1.g00110.1.sm.mkhc, Zpz_sc03582.1.g00100.1.am.mk, Zpz_sc03335.1.g00040.1.am.mk, Zpz_sc03634.1.g00010.1.am.mk, Zpz_sc00062.1.g00600.1.sm.mk, Zpz_sc00439.1.g00110.1.sm.mk, Zpz_sc01382.1.g00160.1.sm.mkhc, Zpz_sc02229.1.g00090.1.am.mk, Zpz_sc00015.1.g01110.1.am.mk, Zpz_sc00670.1.g00010.1.sm.mkhc, Zpz_sc04321.1.g00010.1.sm.mkhc, Zpz_sc02231.1.g00060.1.am.mk, Zpz_sc00004.1.g00920.1.am.mk, Zpz_sc00391.1.g00360.1.sm.mkhc, Zpz_sc02787.1.g00050.1.sm.mkhc,
Zpz_sc04132.1.g00010.1.am.mk, Zpz_sc02887.1.g00020.1.am.mk, Zpz_sc00615.1.g00110.1.sm.mk, Zpz_sc00511.1.g00030.1.sm.mkhc, Zpz_sc00667.1.g00160.1.am.mk, Zpz_sc03335.1.g00030.1.sm.mk, Zpz_sc03583.1.g00050.1.am.mk, Zpz_sc00312.1.g00020.1.am.mk, Zpz_sc00037.1.g00470.1.am.mk, Zpz_sc03703.1.g00060.1.am.mk, Zpz_sc00113.1.g00590.1.am.mkhc, Zpz_sc00264.1.g00140.1.sm.mkhc, Zpz_sc00055.1.g00260.1.sm.mkhc, Zpz_sc00391.1.g00020.1.am.mk, Zpz_sc00013.1.g01090.1.sm.mk, Zpz_sc00185.1.g00130.1.am.mk, Zpz_sc00935.1.g00130.1.sm.mk, Zpz_sc00246.1.g00330.1.am.mk, Zpz_sc02413.1.g00040.1.am.mk, Zpz_sc00302.1.g00200.1.am.mkhc, Zpz_sc04152.1.g00030.1.am.mk, Zpz_sc00266.1.g00280.1.am.mk, Zpz_sc00127.1.g00210.1.sm.mkhc, Zpz_sc01546.1.g00050.1.sm.mk, Zpz_sc03873.1.g00030.1.sm.mkhc,
Zpz_sc00951.1.g00100.1.sm.mk, Zpz_sc00793.1.g00170.1.sm.mkhc, Zpz_sc01727.1.g00040.1.am.mk, Zpz_sc03383.1.g00090.1.sm.mk, Zpz_sc00074.1.g00070.1.am.mk, Zpz_sc00171.1.g00530.1.am.mk, Zpz_sc03864.1.g00010.1.am.mk, Zpz_sc02159.1.g00150.1.am.mkhc, Zpz_sc00786.1.g00090.1.am.mk, Zpz_sc00007.1.g01250.1.am.mk, Zpz_sc01415.1.g00020.1.am.mk, Zpz_sc03680.1.g00010.1.sm.mk, Zpz_sc02279.1.g00050.1.sm.mk, Zpz_sc01004.1.g00060.1.am.mk, Zpz_sc00239.1.g00080.1.am.mk, Zpz_sc02219.1.g00020.1.sm.mk, Zpz_sc01139.1.g00030.1.am.mk, Zpz_sc03722.1.g00010.1.am.mk, Zpz_sc05576.1.g00020.1.am.mk, Zpz_sc00985.1.g00140.1.am.mk, Zpz_sc02250.1.g00120.1.am.mk, Zpz_sc00428.1.g00020.1.sm.mkhc, Zpz_sc01727.1.g00110.1.am.mk, Zpz_sc01241.1.g00140.1.am.mk, Zpz_sc01291.1.g00160.1.am.mkhc,
Zpz_sc00322.1.g00610.1.sm.mk, Zpz_sc00341.1.g00080.1.am.mk, Zpz_sc00165.1.g00500.1.sm.mk, Zpz_sc00149.1.g00490.1.sm.mkhc, Zpz_sc04389.1.g00030.1.sm.mkhc, Zpz_sc02414.1.g00040.1.sm.mk, Zpz_sc01543.1.g00120.1.sm.mkhc, Zpz_sc01347.1.g00050.1.am.mk, Zpz_sc00924.1.g00050.1.am.mk, Zpz_sc04620.1.g00020.1.am.mk, Zpz_sc03583.1.g00060.1.am.mk, Zpz_sc00683.1.g00110.1.sm.mk, Zpz_sc03918.1.g00030.1.sm.mk, Zpz_sc00020.1.g00290.1.am.mk, Zpz_sc00354.1.g00060.1.am.mk, Zpz_sc00934.1.g00060.1.am.mk, Zpz_sc02159.1.g00140.1.am.mk, Zpz_sc00393.1.g00340.1.am.mk, Zpz_sc00079.1.g00390.1.am.mk, Zpz_sc02933.1.g00020.1.sm.mk, Zpz_sc06368.1.g00010.1.am.mk, Zpz_sc02456.1.g00100.1.am.mk, Zpz_sc00896.1.g00030.1.am.mk, Zpz_sc02367.1.g00030.1.am.mk, Zpz_sc03501.1.g00060.1.am.mk

Regulon: Zpz_sc00553.1.g00170.1.sm.mkhc targets
